Coenzyme A biosynthesis in Actinomadura geliboluensis

Class: Cofactor biosynthesis. Proteins placed by automatic annotation (unreviewed entries).

Sub-pathway: CoA from (R)-pantothenate
Step 1 of 5: pantothenate kinase (EC 2.7.1.33). Genes: coaX (ETD96_31795, A0A5S4GF33), coaA (ETD96_19570, A0A5S4GWZ5)
  (R)-pantothenate + ATP = (R)-4'-phosphopantothenate + ADP + H(+) [RHEA:16373]
Step 3 of 5: phosphopantothenoylcysteine decarboxylase (EC 4.1.1.36); phosphopantothenate--cysteine ligase (CTP) (EC 6.3.2.5). Genes: coaBC (ETD96_17555, A0A5S4GYT2)
  N-[(R)-4-phosphopantothenoyl]-L-cysteine + H(+) = (R)-4'-phosphopantetheine + CO2 [RHEA:16793]
  (R)-4'-phosphopantothenate + L-cysteine + CTP = N-[(R)-4-phosphopantothenoyl]-L-cysteine + CMP + diphosphate + H(+) [RHEA:19397]
Step 4 of 5: pantetheine-phosphate adenylyltransferase (EC 2.7.7.3). Genes: coaD (ETD96_20765, A0A5S4GU05)
  (R)-4'-phosphopantetheine + ATP + H(+) = 3'-dephospho-CoA + diphosphate [RHEA:19801]
Step 5 of 5: dephospho-CoA kinase (EC 2.7.1.24). Genes: coaE (ETD96_38125, A0A5S4G588)
  3'-dephospho-CoA + ATP = ADP + CoA + H(+) [RHEA:18245]
